Tricarboxylic acid cycle in Salimicrobium jeotgali

Class: Carbohydrate metabolism. Proteins placed by automatic annotation (unreviewed entries).

Sub-pathway: (S)-malate from fumarate
Step 1 of 1: fumarate hydratase (EC 4.2.1.2). Genes: fumC (MJ3_12535, K2FHZ2)
  (S)-malate = fumarate + H2O [RHEA:12460]

Sub-pathway: oxaloacetate from (S)-malate (quinone route)
Step 1 of 1: malate dehydrogenase (quinone) (EC 1.1.5.4). Genes: mqo (MJ3_12020, K2G8M5), mqo (MJ3_07398, K2GBA9)
  (S)-malate + a quinone = a quinol + oxaloacetate [RHEA:46012]

Sub-pathway: isocitrate from oxaloacetate
Step 1 of 2: citrate synthase (unknown stereospecificity) (EC 2.3.3.16); citrate (Si)-synthase (EC 2.3.3.1). Genes: MJ3_00985 (K2FQF4), MJ3_04009 (K2GNZ0)
  oxaloacetate + acetyl-CoA + H2O = citrate + CoA + H(+) [RHEA:16845]
Step 2 of 2: aconitate hydratase (EC 4.2.1.3). Genes: MJ3_05813 (K2GC76), MJ3_02082 (K2GCI8)
  citrate = D-threo-isocitrate [RHEA:10336]

Sub-pathway: succinate from succinyl-CoA (ligase route)
Step 1 of 1: succinate--CoA ligase (ADP-forming) (EC 6.2.1.5); succinate--CoA ligase (GDP-forming) (EC 6.2.1.4). Genes: sucD (MJ3_02562, K2GQZ3), sucC (MJ3_02567, K2HB74)
  succinate + ATP + CoA = succinyl-CoA + ADP + phosphate [RHEA:17661]
  GTP + succinate + CoA = succinyl-CoA + GDP + phosphate [RHEA:22120]
